One subsystem of AGORA2 Prevotella conceptionensis 9403948, a genome-scale metabolic model of Prevotella conceptionensis 9403948, version 2.01: 11 reactions and 9 genes.
Reactions are grouped by the subsystem they have in other AGORA2 strains.

reaction | equation | compartment | EC | gene rule | PMID
adenylsuccinate lyase | N6-(1,2-Dicarboxyethyl)-AMP <-> AMP + Fumarate | cytoplasm | 4.3.2.2 | g.25401.CDS.2265 or g.25401.CDS.2265 | -
adenylosuccinate lyase | (S)-2-[5-Amino-1-(5-phospho-D-ribosyl)imidazole-4-carboxamido]succinate <-> 5-Amino-1-(5-Phospho-D-ribosyl)imidazole-4-carboxamide + Fumarate | cytoplasm | 4.3.2.2 | g.25401.CDS.2265 or g.25401.CDS.2265 | -
Phosphoribosylaminoimidazolecarboxamide Formyltransferase | 10-Formyltetrahydrofolate + 5-Amino-1-(5-Phospho-D-ribosyl)imidazole-4-carboxamide <-> 5-Formamido-1-(5-phospho-D-ribosyl)imidazole-4-carboxamide + 5,6,7,8-Tetrahydrofolate | cytoplasm | 2.1.2.3 | 1197728.3.1297_12.peg | -
IMP Cyclohydrolase | H2O + IMP <-> 5-Formamido-1-(5-phospho-D-ribosyl)imidazole-4-carboxamide | cytoplasm | 2.1.2.3, 3.5.4.10 | 1197728.3.1297_12.peg | -
Glutamine Phosphoribosyldiphosphate Amidotransferase | L-glutamine + H2O + 5-Phospho-alpha-D-ribose 1-diphosphate -> L-glutamate + Diphosphate + 5-Phospho-beta-D-ribosylamine | cytoplasm | 2.4.2.14 | 1197728.3.3008.peg | -
phosphoribosylglycinamide synthetase | ATP + Glycine + 5-Phospho-beta-D-ribosylamine -> ADP + N1-(5-Phospho-D-ribosyl)glycinamide + H+ + phosphate | cytoplasm | 6.3.4.13 | 1197728.3.907.peg | -
phosphoribosylglycinamide formyltransferase, irreversible | 10-Formyltetrahydrofolate + N1-(5-Phospho-D-ribosyl)glycinamide -> N2-Formyl-N1-(5-phospho-D-ribosyl)glycinamide + H+ + 5,6,7,8-Tetrahydrofolate | cytoplasm | 2.1.2.2 | 1197728.3.851_3.peg | -
Phosphoribosylformylglycinamidine Synthase | ATP + N2-Formyl-N1-(5-phospho-D-ribosyl)glycinamide + L-glutamine + H2O -> ADP + 2-(Formamido)-N1-(5-phospho-D-ribosyl)acetamidine + L-glutamate + H+ + phosphate | cytoplasm | 6.3.5.3 | 1197728.3.3676_5_6.peg or 1197728.3.3676_5_6.peg | -
phosphoribosylaminoimidazole synthase | ATP + 2-(Formamido)-N1-(5-phospho-D-ribosyl)acetamidine -> ADP + 5-amino-1-(5-phospho-D-ribosyl)imidazole + 2 H+ + phosphate | cytoplasm | 6.3.3.1 | 1197728.3.2914_8.peg | -
Phosphoribosylaminoimidazole carboxylase | 5-amino-1-(5-phospho-D-ribosyl)imidazole + ATP + Bicarbonate -> 5-amino-1-(5-phospho-D-ribosyl)imidazole-4-carboxylate + ADP + H+ + phosphate | cytoplasm | 4.1.1.21 | 1197728.3.176_22.peg | -
phosphoribosylaminoimidazolesuccinocarboxamide synthase | 5-amino-1-(5-phospho-D-ribosyl)imidazole-4-carboxylate + L-aspartate + ATP -> (S)-2-[5-Amino-1-(5-phospho-D-ribosyl)imidazole-4-carboxamido]succinate + ADP + H+ + phosphate | cytoplasm | 6.3.2.6 | 1197728.3.2916_10.peg | -

Genes: g.25401.CDS.2265, 1197728.3.1297_12.peg, 1197728.3.176_22.peg, 1197728.3.851_3.peg, 1197728.3.3008.peg, 1197728.3.907.peg, 1197728.3.2914_8.peg, 1197728.3.2916_10.peg, 1197728.3.3676_5_6.peg

Subsystem: Purine synthesis